Organism: Marihabitans asiaticum. Proteins placed by automatic annotation (unreviewed entries).

Sub-pathway: UDP-alpha-D-glucuronate from UDP-alpha-D-glucose
Step 1 of 1: UDP-glucose 6-dehydrogenase (EC 1.1.1.22). Genes: FB557_0959 (A0A560WCN5)
  UDP-alpha-D-glucose + 2 NAD(+) + H2O = UDP-alpha-D-glucuronate + 2 NADH + 3 H(+) [RHEA:23596]

Pathway: UDP-alpha-D-glucuronate biosynthesis (nucleotide-sugar biosynthesis) in Marihabitans asiaticum.
